Organism: Flavobacterium agri. Proteins placed by automatic annotation (unreviewed entries).

Member: N-acetylmuramic acid 6-phosphate etherase (EC 4.2.1.126). Genes: murQ (HZF10_00595, A0A7Y8XZ09)
  N-acetyl-D-muramate 6-phosphate + H2O = N-acetyl-D-glucosamine 6-phosphate + (R)-lactate [RHEA:26410]

Pathway: N-acetylmuramate degradation (amino-sugar metabolism) in Flavobacterium agri.
